Phytohormone action > ethylene > perception and signal transduction > signal transducer (EIN3/EIL)
Hordeum vulgare, MapMan bin assignment (PLAZA 5.0)

Identifier: 11.5.2.8
Parent bin: Phytohormone action > ethylene > perception and signal transduction

Genes assigned to this bin (6):
- Horvu_MOREX_2H01G109300
- Horvu_MOREX_5H01G426200
- Horvu_MOREX_3H01G553500
- Horvu_MOREX_4H01G277200
- Horvu_MOREX_7H01G303600
- Horvu_MOREX_2H01G477800
